Glycine, serine and threonine metabolism in unclassified Fusobacterium (metagenomic species pangenome msp_1838)
Subsystem of Gut microbiome atlas model msp_1838, a genome-scale metabolic model of unclassified Fusobacterium (metagenomic species pangenome msp_1838). It holds 15 reactions.
The model file names no subsystems; reactions are grouped by the subsystem or pathway that their identifiers have in BiGG, VMH, KEGG or MetaCyc, so a group may be only a fragment of its pathway.

1. ATP:L-aspartate 4-phosphotransferase, EC 2.7.2.4
   ATP + L-Aspartate + H+ <=> ADP + 4-Phospho-L-aspartate  (cytosol)

2. L-Aspartate-4-semialdehyde:NADP+ oxidoreductase (phosphorylating), EC 1.2.1.11
   NADP + Phosphate + L-Aspartate4-semialdehyde <=> NADPH + 4-Phospho-L-aspartate  (cytosol)

3. Sarcosine:oxygen oxidoreductase (demethylating), EC 1.5.3.1
   H2O + O2 + Sarcosine => H2O2 + Glycine + Formaldehyde  (cytosol)

4. L-Serine:glyoxylate aminotransferase, EC 2.6.1.45
   Glyoxalate + L-Serine <=> Glycine + Hydroxypyruvate  (cytosol)

5. L-Threonine acetaldehyde-lyase, EC 4.1.2.5
   Glycine + Acetaldehyde => L-Threonine  (cytosol)

6. L-threonine ammonia-lyase, EC 4.3.1.19
   L-Threonine => NH3 + 2-Oxobutyrate  (cytosol)

7. 5,10-Methylenetetrahydrofolate:glycine hydroxymethyltransferase, EC 2.1.2.1
   H2O + Glycine + 5-10-Methylenetetrahydrofolate <=> L-Serine + Tetrahydrofolate  (cytosol)

8. L-serine ammonia-lyase, EC 4.2.1.13, 4.3.1.15, 4.3.1.17, 4.3.1.19
   L-Serine => NH3 + Pyruvate  (cytosol)

9. L-Serine:pyruvate aminotransferase, EC 2.6.1.51
   Pyruvate + L-Serine <=> L-Alanine + Hydroxypyruvate  (cytosol)

10. CDPdiacylglycerol:L-serine 3-O-phosphatidyltransferase, EC 2.7.8.8
   L-Serine + CDP-diacylglycerol => CMP + H+ + ps_BS  (cytosol)

11. ATP:L-homoserine O-phosphotransferase, EC 2.7.1.39
   ATP + L-Homoserine => ADP + O-Phospho-L-homoserine  (cytosol)

12. O-Phospho-L-homoserine phospho-lyase (adding water), EC 4.2.3.1, 4.2.99.2
   H2O + O-Phospho-L-homoserine => Phosphate + H+ + L-Threonine  (cytosol)

13. L-Allothreonine acetaldehyde-lyase, EC 4.1.2.5
   L-Allothreonine => Glycine + Acetaldehyde  (cytosol)

14. L-2,4-diaminobutyrate:2-oxoglutarate 4-aminotransferase, EC 2.6.1.76
   L-Glutamate + L-Aspartate4-semialdehyde <=> 2-Oxoglutarate + L-2,4-Diaminobutyrate  (cytosol)

15. L-2,4-diaminobutanoate carboxy-lyase, EC 4.1.1.86
   H+ + L-2,4-Diaminobutyrate => CO2 + 1,3-Propanediamine  (cytosol)